Ethanolamine degradation in Aeromicrobium piscarium

Class: Amine and polyamine degradation. Proteins placed by automatic annotation (unreviewed entries).

Member: ethanolamine ammonia-lyase (EC 4.3.1.7). Genes: eutB (FNM00_09910, A0A554S8Q7), eutC (FNM00_09915, A0A554S975)
  ethanolamine = acetaldehyde + NH4(+) [RHEA:15313]
